FAD biosynthesis in Desulfotignum phosphitoxidans DSM 13687

Class: Cofactor biosynthesis. Proteins placed by automatic annotation (unreviewed entries).

Sub-pathway: FAD from FMN
Step 1 of 1: FAD synthase (EC 2.7.7.2); riboflavin kinase (EC 2.7.1.26). Genes: def (Dpo_2c05460, S0G0D7)
  FMN + ATP + H(+) = FAD + diphosphate [RHEA:17237]
  riboflavin + ATP = FMN + ADP + H(+) [RHEA:14357]
